JAK-STAT signaling pathway - Carlito syrichta (Philippine tarsier)
KEGG pathway csyr04630
Organism: Carlito syrichta (Philippine tarsier) (Eukaryotes > Animals > Mammals > Primates)
Projected from a reference pathway through KEGG orthologs, so not all of it need apply to this organism.
Class: Environmental Information Processing > Signal transduction

Interactions and regulation (reference wiring, genes placed by orthology):
* IL2 group (IL2, IL4, IL7, IL9, IL15, IL21, TSLP) activates the complex of IL2RA group (IL2RA, IL2RB, IL2RG, IL4R, IL7R, IL15RA, IL21R, 103267225 [IL9R]) + JAK1.
* The complex of IL2RA group + JAK1 activates STAT1 group (STAT1, STAT3, STAT6, 103273032 [STAT3], 103277171 [STAT3], 103277170 [STAT5A], 103276756 [STAT5B]) by phosphorylation.
* STAT1 group changes state to STAT1 group.
* STAT1 group induces expression of CISH, SOCS2 group (SOCS2, SOCS3, SOCS4, SOCS5, SOCS6, 103251507 [SOCS5]), BCL2, BCL2L1, 103252798 [MCL1], PIM1, MYC, CCND1/CCND2/CCND3, CDKN1A, AOX1/103271035 [AOX]/103271036 [AOX] and GFAP.
* CISH inhibits STAT1 group, 103277170 [STAT5A]/103276756 [STAT5B], STAT3 group (STAT1, STAT3, STAT6, 103273032 [STAT3], 103277171 [STAT3]), STAT3/103273032 [STAT3]/103277171 [STAT3], 103273032 [STAT3] group (STAT3, 103273032 [STAT3], 103277171 [STAT3], 103255989 [STAT4]), 103277171 [STAT3] group (STAT3, 103273032 [STAT3], 103277171 [STAT3], 103277170 [STAT5A], 103276756 [STAT5B]), STAT1/103258295 [STAT2] and STAT1 group 7 (STAT1, STAT3, 103273032 [STAT3], 103277171 [STAT3]).
* STAT3/103273032 [STAT3]/103277171 [STAT3] changes state to STAT3/103273032 [STAT3]/103277171 [STAT3].
* STAT3/103273032 [STAT3]/103277171 [STAT3] induces expression of CISH, SOCS2 group, BCL2, BCL2L1, 103252798 [MCL1], PIM1, MYC, CCND1/CCND2/CCND3, CDKN1A, AOX1/103271035 [AOX]/103271036 [AOX] and GFAP.
* SOCS2 group inhibits JAK1, JAK2, the complex of JAK1/JAK2 + TYK2, the complex of JAK1 + TYK2, the complex of JAK2 + TYK2 and JAK1/JAK2.
* JAK1 activates PTPN11 and PIK3CD group (PIK3CD, PIK3CA, PIK3CB, PIK3R1, PIK3R3) by phosphorylation.
* PIK3CD group indirectly activates AKT1/AKT2/103254239 [AKT].
* AKT1/AKT2/103254239 [AKT] indirectly activates MTOR.
* The complex of JAK1 + TYK2 activates PTPN11 and PIK3CD group by phosphorylation.
* The complex of JAK1/JAK2 + TYK2 activates PTPN11 and PIK3CD group by phosphorylation.
* JAK2 activates PTPN11 and PIK3CD group by phosphorylation.
* The complex of JAK1 + TYK2 activates PTPN11 and PIK3CD group by phosphorylation.
* The complex of JAK2 + TYK2 activates PTPN11 and PIK3CD group by phosphorylation.
* JAK1/JAK2 activates PTPN11 and PIK3CD group by phosphorylation.
* STAT3 group changes state to STAT3 group.
* STAT3 group induces expression of CISH, SOCS2 group, BCL2, BCL2L1, 103252798 [MCL1], PIM1, MYC, CCND1/CCND2/CCND3, CDKN1A, AOX1/103271035 [AOX]/103271036 [AOX] and GFAP.
* 103277170 [STAT5A]/103276756 [STAT5B] changes state to 103277170 [STAT5A]/103276756 [STAT5B].
* 103277170 [STAT5A]/103276756 [STAT5B] induces expression of CISH, SOCS2 group, BCL2, BCL2L1, 103252798 [MCL1], PIM1, MYC, CCND1/CCND2/CCND3, CDKN1A, AOX1/103271035 [AOX]/103271036 [AOX] and GFAP.
* STAT1/103258295 [STAT2] changes state to STAT1/103258295 [STAT2].
* STAT1/103258295 [STAT2] induces expression of CISH, SOCS2 group, BCL2, BCL2L1, 103252798 [MCL1], PIM1, MYC, CCND1/CCND2/CCND3, CDKN1A, AOX1/103271035 [AOX]/103271036 [AOX] and GFAP.
* 103277171 [STAT3] group changes state to 103277171 [STAT3] group.
* 103277171 [STAT3] group induces expression of CISH, SOCS2 group, BCL2, BCL2L1, 103252798 [MCL1], PIM1, MYC, CCND1/CCND2/CCND3, CDKN1A, AOX1/103271035 [AOX]/103271036 [AOX] and GFAP.
* 103273032 [STAT3] group changes state to 103273032 [STAT3] group.
* 103273032 [STAT3] group induces expression of CISH, SOCS2 group, BCL2, BCL2L1, 103252798 [MCL1], PIM1, MYC, CCND1/CCND2/CCND3, CDKN1A, AOX1/103271035 [AOX]/103271036 [AOX] and GFAP.
* STAT1 group 7 changes state to STAT1 group 7.
* STAT1 group 7 induces expression of CISH, SOCS2 group, BCL2, BCL2L1, 103252798 [MCL1], PIM1, MYC, CCND1/CCND2/CCND3, CDKN1A, AOX1/103271035 [AOX]/103271036 [AOX] and GFAP.
* STAT1 group 7 changes state to STAT1 group 7.
* STAT1 group 7 induces expression of CISH, SOCS2 group, BCL2, BCL2L1, 103252798 [MCL1], PIM1, MYC, CCND1/CCND2/CCND3, CDKN1A, AOX1/103271035 [AOX]/103271036 [AOX] and GFAP.
* PTPN2 inhibits JAK1, JAK2, the complex of JAK1/JAK2 + TYK2, the complex of JAK1 + TYK2, the complex of JAK2 + TYK2 and JAK1/JAK2 by dephosphorylation.
* PTPN6 inhibits JAK1, JAK2, the complex of JAK1/JAK2 + TYK2, the complex of JAK1 + TYK2, the complex of JAK2 + TYK2 and JAK1/JAK2 by dephosphorylation.
* STAM/STAM2 activates JAK1, JAK2, the complex of JAK1/JAK2 + TYK2, the complex of JAK1 + TYK2, the complex of JAK2 + TYK2 and JAK1/JAK2.
* IL5/CSF2 activates the complex of JAK2 + IL5RA/CSF2RB.
* The complex of JAK2 + IL5RA/CSF2RB activates 103277170 [STAT5A]/103276756 [STAT5B] by phosphorylation.
* IL6 group (IL6, IL11, IL13, IL27, IL31, OSM, LIF, CNTF, CTF1, CLCF1) activates the complex of JAK1/JAK2 + IL4R group (IL4R, IL6R, IL6ST, IL11RA, IL13RA1, IL13RA2, IL27RA, IL31RA, LIFR, CNTFR, 103268934 [OSMR]) + TYK2.
* The complex of JAK1/JAK2 + IL4R group + TYK2 activates STAT3 group by phosphorylation.
* IL10 group (IL10, IL19, IL22, IL20, IL24) activates the complex of IL10RA group (IL10RA, IL10RB, IL20RA, IL20RB, IL22RA1, IL22RA2) + JAK1 + TYK2.
* The complex of IL10RA group + JAK1 + TYK2 activates STAT3/103273032 [STAT3]/103277171 [STAT3] by phosphorylation.
* PTPN2 inhibits STAT1 group, 103277170 [STAT5A]/103276756 [STAT5B], STAT3 group, STAT3/103273032 [STAT3]/103277171 [STAT3], 103273032 [STAT3] group, 103277171 [STAT3] group, STAT1/103258295 [STAT2] and STAT1 group 7 by dephosphorylation.
* PIAS1 group (PIAS1, PIAS2, PIAS3, PIAS4) inhibits STAT1 group, 103277170 [STAT5A]/103276756 [STAT5B], STAT3 group, STAT3/103273032 [STAT3]/103277171 [STAT3], 103273032 [STAT3] group, 103277171 [STAT3] group, STAT1/103258295 [STAT2] and STAT1 group 7.
* IL12A/IL12B/IL23A activates the complex of JAK2 + IL12RB1/IL12RB2/IL23R + TYK2.
* The complex of JAK2 + IL12RB1/IL12RB2/IL23R + TYK2 activates 103273032 [STAT3] group by phosphorylation.
* EPO group (EPO, GH1, PRL, THPO, CSF3, 103250581 [LEP], 103253417 [LEP], 103271164 [LEP]) activates the complex of JAK2 + EPOR group (EPOR, GHR, PRLR, MPL, CSF3R, 103254218 [CSF3R], 103274260 [LEPR]).
* The complex of JAK2 + EPOR group activates 103277171 [STAT3] group by phosphorylation.
* IFNB1 group (IFNB1, IFNE, IFNK, IFNW1, 103260907 [IFNA], 103260908 [IFNA], 103260910 [IFNA], 103274154 [IFNA], 103274155 [IFNA], 103274156 [IFNA], 103274157 [IFNA], 103274161 [IFNA], 103274163 [IFNA], 103274165 [IFNA], 103274168 [IFNA], 103259924 [IFNL2_3], 103259930 [IFNL2_3], 103260911 [IFNW], 103274164 [IFNW]) activates the complex of JAK1 + IFNAR1 group (IFNAR1, IFNLR1, IL10RB, 103269362 [IFNAR2]) + TYK2.
* The complex of JAK1 + IFNAR1 group + TYK2 activates STAT1/103258295 [STAT2] by phosphorylation.
* EP300/CREBBP activates STAT1 group, 103277170 [STAT5A]/103276756 [STAT5B], STAT3 group, STAT3/103273032 [STAT3]/103277171 [STAT3], 103273032 [STAT3] group, 103277171 [STAT3] group, STAT1/103258295 [STAT2] and STAT1 group 7.
* FHL1 ubiquitinates STAT1 group, 103277170 [STAT5A]/103276756 [STAT5B], STAT3 group, STAT3/103273032 [STAT3]/103277171 [STAT3], 103273032 [STAT3] group, 103277171 [STAT3] group, STAT1/103258295 [STAT2] and STAT1 group 7.
* IFNG activates the complex of JAK1/JAK2 + IFNGR1/IFNGR2.
* The complex of JAK1/JAK2 + IFNGR1/IFNGR2 activates STAT1 group 7 by phosphorylation.
* EGF/PDGFA/PDGFB activates the complex of JAK1/JAK2 + EGFR/PDGFRA/PDGFRB.
* The complex of JAK1/JAK2 + EGFR/PDGFRA/PDGFRB activates STAT1 group 7 by phosphorylation.
* IRF9 binds STAT1/103258295 [STAT2].
* The complex of GRB2 + PTPN11 activates SOS1/SOS2.
* SOS1/SOS2 activates HRAS.
* HRAS activates RAF1.

Genes:
* 103271035: LOW QUALITY PROTEIN: aldehyde oxidase 4-like [K00157; EC 1.2.3.1]
* 103271036: aldehyde oxidase 2 [K00157; EC 1.2.3.1]
* AOX1 (103272311): aldehyde oxidase [K00157; EC 1.2.3.1]
* PIK3CD (103251553): phosphatidylinositol 4,5-bisphosphate 3-kinase catalytic subunit delta isoform isoform X1 [K00922; EC 2.7.1.153]
* PIK3CA (103266233): phosphatidylinositol 4,5-bisphosphate 3-kinase catalytic subunit alpha isoform [K00922; EC 2.7.1.153]
* PIK3CB (103276054): phosphatidylinositol 4,5-bisphosphate 3-kinase catalytic subunit beta isoform isoform X2 [K00922; EC 2.7.1.153]
* BCL2 (103274703): apoptosis regulator Bcl-2 [K02161]
* 103252798: myeloid leukemia cell differntiation protein MCL-1 [K02539]
* PIK3R1 (103262537): phosphatidylinositol 3-kinase regulatory subunit alpha isoform X2 [K02649]
* PIK3R3 (103272136): phosphatidylinositol 3-kinase regulatory subunit gamma isoform X2 [K02649]
* HRAS (103250130): GTPase HRas isoform X1 [K02833]
* SOS1 (103270607): son of sevenless homolog 1 isoform X1 [K03099]
* SOS2 (103276422): son of sevenless homolog 2 isoform X2 [K03099]
* EGF (103267942): LOW QUALITY PROTEIN: pro-epidermal growth factor [K04357]
* PDGFA (103255351): platelet-derived growth factor subunit A [K04359]
* EGFR (103268107): epidermal growth factor receptor [K04361; EC 2.7.10.1]
* PDGFRA (103249185): platelet-derived growth factor receptor alpha [K04363; EC 2.7.10.1]
* GRB2 (103275922): growth factor receptor-bound protein 2 isoform X1 [K04364]
* RAF1 (103263745): RAF proto-oncogene serine/threonine-protein kinase isoform X3 [K04366; EC 2.7.11.1]
* MYC (103264057): myc proto-oncogene protein [K04377]
* JAK2 (103250706): tyrosine-protein kinase JAK2 isoform X1 [K04447; EC 2.7.10.2]
* 103254239: RAC-gamma serine/threonine-protein kinase [K04456; EC 2.7.11.1]
* AKT1 (103257728): LOW QUALITY PROTEIN: RAC-alpha serine/threonine-protein kinase [K04456; EC 2.7.11.1]
* AKT2 (103263958): RAC-beta serine/threonine-protein kinase [K04456; EC 2.7.11.1]
* EP300 (103271980): histone acetyltransferase p300 [K04498; EC 2.3.1.48]
* CREBBP (103273679): CREB-binding protein isoform X1 [K04498; EC 2.3.1.48]
* CCND1 (103252197): G1/S-specific cyclin-D1 [K04503]
* BCL2L1 (103252019): bcl-2-like protein 1 isoform X1 [K04570]
* IFNG (103269019): interferon gamma [K04687]
* STAT3 (103267743): LOW QUALITY PROTEIN: signal transducer and activator of transcription 3 [K04692]
* 103273032: signal transducer and activator of transcription 3 [K04692]
* 103277171: LOW QUALITY PROTEIN: signal transducer and activator of transcription 3-like [K04692]
* IRF9 (103272248): interferon regulatory factor 9 [K04693]
* SOCS2 (103274028): suppressor of cytokine signaling 2 isoform X2 [K04695]
* SOCS3 (103272928): suppressor of cytokine signaling 3 [K04696]
* SOCS4 (103250822): suppressor of cytokine signaling 4 [K04697]
* 103251507: LOW QUALITY PROTEIN: suppressor of cytokine signaling 5-like [K04698]
* SOCS5 (103274219): suppressor of cytokine signaling 5 isoform X1 [K04698]
* SOCS6 (103260784): suppressor of cytokine signaling 6 [K04699]
* CISH (103255447): cytokine-inducible SH2-containing protein isoform X1 [K04701]
* PIM1 (103258887): serine/threonine-protein kinase pim-1 [K04702; EC 2.7.11.1]
* STAM (103258682): signal transducing adaptor molecule [K04705]
* STAM2 (103273637): signal transducing adaptor molecule [K04705]
* PIAS1 (103264244): E3 SUMO-protein ligase PIAS1 [K04706; EC 2.3.2.-]
* CSF2RB (103258626): cytokine receptor common subunit beta [K04738]
* IL6R (103249543): interleukin-6 receptor subunit alpha [K05055]
* IL11RA (103273360): interleukin-11 receptor subunit alpha [K05056]
* 103268934: oncostatin-M-specific receptor subunit beta-like [K05057]
* LIFR (103272662): leukemia inhibitory factor receptor [K05058]
* CNTFR (103273409): ciliary neurotrophic factor receptor subunit alpha [K05059]
* IL6ST (103258794): interleukin-6 receptor subunit beta [K05060]
* 103254218: granulocyte colony-stimulating factor receptor-like [K05061]
* CSF3R (103262364): LOW QUALITY PROTEIN: granulocyte colony-stimulating factor receptor [K05061]
* 103274260: leptin receptor [K05062]
* IL12RB1 (103251617): interleukin-12 receptor subunit beta-1 [K05063]
* IL12RB2 (103256593): interleukin-12 receptor subunit beta-2 [K05064]
* IL23R (103256615): interleukin-23 receptor [K05065]
* IL5RA (103277057): interleukin-5 receptor subunit alpha [K05067]
* IL2RA (103272187): interleukin-2 receptor subunit alpha [K05068]
* IL2RB (103258838): interleukin-2 receptor subunit beta [K05069]
* IL2RG (103250262): cytokine receptor common subunit gamma isoform X1 [K05070]
* IL4R (103269365): interleukin-4 receptor subunit alpha [K05071]
* IL7R (103255407): interleukin-7 receptor subunit alpha [K05072]
* 103267225: LOW QUALITY PROTEIN: interleukin-9 receptor-like [K05073]
* IL15RA (103257718): interleukin-15 receptor subunit alpha [K05074]
* IL21R (103258572): interleukin-21 receptor [K05075]
* IL13RA1 (103260297): interleukin-13 receptor subunit alpha-1 [K05076]
* IL13RA2 (103265331): interleukin-13 receptor subunit alpha-2 [K05077]
* EPOR (103255290): erythropoietin receptor [K05079]
* GHR (103254706): growth hormone receptor [K05080]
* PRLR (103264978): prolactin receptor isoform X1 [K05081]
* MPL (103260445): LOW QUALITY PROTEIN: thrombopoietin receptor [K05082]
* PDGFRB (103263367): platelet-derived growth factor receptor beta [K05089; EC 2.7.10.1]
* IFNAR1 (103269359): interferon alpha/beta receptor 1 [K05130]
* 103269362: interferon alpha/beta receptor 2 [K05131]
* IFNGR1 (103256032): interferon gamma receptor 1 [K05132]
* IFNGR2 (103269363): interferon gamma receptor 2 [K05133]
* IL10RA (103255683): interleukin-10 receptor subunit alpha [K05134]
* IL10RB (103269358): LOW QUALITY PROTEIN: interleukin-10 receptor subunit beta [K05135]
* IL20RA (103256034): interleukin-20 receptor subunit alpha [K05136]
* IL20RB (103255034): interleukin-20 receptor subunit beta [K05137]
* IL22RA1 (103264488): interleukin-22 receptor subunit alpha-1 [K05138]
* IL22RA2 (103256033): interleukin-22 receptor subunit alpha-2 [K05139]
* IFNLR1 (103264500): interferon lambda receptor 1 [K05140]
* IL6 (103268608): interleukin-6 [K05405]
* IL12A (103258245): interleukin-12 subunit alpha isoform X1 [K05406]
* 103260907: interferon alpha [K05414]
* 103260908: interferon alpha [K05414]
* 103260910: interferon alpha [K05414]
* 103274154: interferon alpha [K05414]
* 103274155: interferon alpha [K05414]
* 103274156: interferon alpha [K05414]
* 103274157: interferon alpha [K05414]
* 103274161: interferon alpha [K05414]
* 103274163: interferon alpha [K05414]
* 103274165: interferon alpha [K05414]
* 103274168: interferon alpha [K05414]
* IFNB1 (103260915): interferon beta [K05415]
* IL11 (103268541): interleukin-11 [K05417]
* OSM (103258532): oncostatin-M [K05418]
* LIF (103258506): leukemia inhibitory factor [K05419]
* CNTF (103269918): ciliary neurotrophic factor [K05420]
* CLCF1 (103250204): cardiotrophin-like cytokine factor 1 [K05421]
* CSF3 (103271792): granulocyte colony-stimulating factor isoform X1 [K05423]
* 103250581: leptin [K05424]
* 103253417: leptin [K05424]
* 103271164: leptin [K05424]
* IL12B (103265030): interleukin-12 subunit beta isoform X1 [K05425]
* IL23A (103272705): interleukin-23 subunit alpha [K05426]
* CSF2 (103270135): granulocyte-macrophage colony-stimulating factor [K05427]
* IL5 (103259255): interleukin-5 isoform X1 [K05428]
* IL2 (103270878): interleukin-2 [K05429]
* IL4 (103259257): interleukin-4 isoform X1 [K05430]
* IL7 (103273840): interleukin-7 isoform X1 [K05431]
* IL9 (103269203): interleukin-9 [K05432]
* IL15 (103271555): interleukin-15 isoform X1 [K05433]
* IL21 (103270877): interleukin-21 [K05434]
* IL13 (103259256): interleukin-13 [K05435]
* TSLP (103264716): thymic stromal lymphopoietin [K05436]
* EPO (103255366): erythropoietin [K05437]
* GH1 (103250786): somatotropin [K05438]
* PRL (103274641): prolactin [K05439]
* IFNW1 (103260909): interferon omega-1 [K05440]
* 103260911: interferon omega [K05440]
* 103274164: interferon omega [K05440]
* IFNK (103249320): interferon kappa [K05441]
* IFNE (103255404): interferon epsilon [K05442]
* IL10 (103257993): interleukin-10 [K05443]
* IL19 (103257992): interleukin-19 [K05444]
* IL22 (103269018): interleukin-22 [K05445]
* GFAP (103258857): glial fibrillary acidic protein isoform X1 [K05640]
* PTPN6 (103269638): tyrosine-protein phosphatase non-receptor type 6 [K05697; EC 3.1.3.48]
* CDKN1A (103266974): cyclin-dependent kinase inhibitor 1 [K06625]
* THPO (103265077): thrombopoietin isoform X1 [K06854]
* MTOR (103272291): serine/threonine-protein kinase mTOR [K07203; EC 2.7.11.1]
* PTPN11 (103276181): tyrosine-protein phosphatase non-receptor type 11 [K07293; EC 3.1.3.48]
* CCND2 (103250109): G1/S-specific cyclin-D2 [K10151]
* CCND3 (103264876): G1/S-specific cyclin-D3 isoform X1 [K10152]
* JAK1 (103262860): tyrosine-protein kinase JAK1 [K11217; EC 2.7.10.2]
* TYK2 (103250948): non-receptor tyrosine-protein kinase TYK2 [K11219; EC 2.7.10.2]
* STAT1 (103256404): signal transducer and activator of transcription 1-alpha/beta isoform X1 [K11220]
* 103258295: LOW QUALITY PROTEIN: signal transducer and activator of transcription 2-like [K11221]
* 103255989: signal transducer and activator of transcription 4 [K11222]
* 103277170: signal transducer and activator of transcription 5A [K11223]
* 103276756: signal transducer and activator of transcription 5B isoform X1 [K11224]
* STAT6 (103267652): signal transducer and activator of transcription 6 isoform X1 [K11225]
* FHL1 (103272737): four and a half LIM domains protein 1 [K14365]
* PIAS2 (103262405): E3 SUMO-protein ligase PIAS2 isoform X1 [K16063; EC 2.3.2.-]
* PIAS3 (103268445): E3 SUMO-protein ligase PIAS3 [K16064; EC 2.3.2.-]
* PIAS4 (103250164): E3 SUMO-protein ligase PIAS4 [K16065; EC 2.3.2.27]
* PDGFB (103250983): platelet-derived growth factor subunit B [K17386]
* PTPN2 (103261295): tyrosine-protein phosphatase non-receptor type 2 isoform X2 [K18026; EC 3.1.3.48]
* IL27RA (103269306): LOW QUALITY PROTEIN: interleukin-27 receptor subunit alpha [K19598]
* IL27 (103252096): interleukin-27 subunit alpha [K22629]
* IL31RA (103268243): LOW QUALITY PROTEIN: interleukin-31 receptor subunit alpha [K22630]
* IL31 (103262128): interleukin-31 [K22631]
* IL20 (103257991): interleukin-20 isoform X1 [K22667]
* IL24 (103258002): interleukin-24 [K22668]
* 103259924: interferon lambda-3-like [K22669]
* 103259930: interferon lambda-1 [K22669]
* CTF1 (103264402): cardiotrophin-1 [K24382]
